Hydrogen sulfide biosynthesis in Lachnospira eligens ATCC 27750

Class: Sulfur metabolism. Proteins placed by automatic annotation (unreviewed entries).

Sub-pathway: sulfite from sulfate
Step 1 of 3: sulfate adenylyltransferase (EC 2.7.7.4). Genes: cysD (EUBELI_01894, C4Z4J4)
  sulfate + ATP + H(+) = adenosine 5'-phosphosulfate + diphosphate [RHEA:18133]
